One subsystem of Gemmobacter-aquarius (paromita98/RECONSTRUCTION-OF-GENOME-SCALE-METABOLIC-MODEL), a genome-scale metabolic model of Paragemmobacter aquarius: 33 reactions.

1. Butanoate:CoA ligase (AMP-forming), EC 6.2.1.3
   ATP + CoA + Butyrate → PPi + H+ + AMP + Butyryl-CoA  (cytosol)
   KEGG R01176; MetaNetX MNXR106852

2. Palmitate:CoA ligase (AMP-forming), EC 6.2.1.3
   ATP + CoA + Palmitate → PPi + H+ + AMP + Palmitoyl-CoA  (cytosol)
   KEGG R01280; MetaNetX MNXR99153

3. FACOAL140(ISO), EC 6.2.1.3
   ATP + CoA + fa1 → PPi + AMP + fa1coa  (cytosol)

4. FACOAL150(anteiso), EC 6.2.1.3
   ATP + CoA + fa4 → PPi + AMP + fa4coa  (cytosol)

5. FACOAL150(ISO), EC 6.2.1.3
   ATP + CoA + fa3 → PPi + AMP + fa3coa  (cytosol)

6. FACOAL160(ISO), EC 6.2.1.3
   ATP + CoA + fa6 → PPi + AMP + fa6coa  (cytosol)

7. FACOAL170(anteiso), EC 6.2.1.3
   ATP + CoA + fa12 → PPi + AMP + fa12coa  (cytosol)

8. FACOAL170(ISO), EC 6.2.1.3
   ATP + CoA + fa11 → PPi + AMP + fa11coa  (cytosol)

9. acyl-coenzyme A ligase, EC 6.2.1.3
   ATP + CoA + Myristic acid → PPi + H+ + AMP + Myristoyl-CoA  (cytosol)

10. fatty-acid-CoA ligase (decanoate transport via vectoral Co-A coupling), EC 6.2.1.3
   ATP [cytosol] + CoA [cytosol] + H+ [extracellular space] + Decanoate [extracellular space] → PPi [cytosol] + 2 H+ [cytosol] + AMP [cytosol] + Decanoyl-CoA [cytosol]

11. fatty-acid-CoA ligase (dodecanoate transport via vectoral Co-A coupling), EC 6.2.1.3
   ATP [cytosol] + CoA [cytosol] + H+ [extracellular space] + ddca [extracellular space] → PPi [cytosol] + 2 H+ [cytosol] + AMP [cytosol] + Lauroyl-CoA [cytosol]

12. fatty-acid-CoA ligase (tetradecanoate transport via vectoral Co-A coupling), EC 6.2.1.3
   ATP [cytosol] + CoA [cytosol] + H+ [extracellular space] + Myristic acid [extracellular space] → PPi [cytosol] + 2 H+ [cytosol] + AMP [cytosol] + Myristoyl-CoA [cytosol]

13. fatty-acid-CoA ligase (tetradecenoate transport via vectoral Co-A coupling), EC 6.2.1.3
   ATP [cytosol] + CoA [cytosol] + H+ [extracellular space] + tetradecenoate [extracellular space] → PPi [cytosol] + H+ [cytosol] + AMP [cytosol] + Tetradecenoyl-CoA [cytosol]

14. fatty-acid-CoA ligase (hexadecanoate transport via vectoral Co-A coupling), EC 6.2.1.3
   ATP [cytosol] + CoA [cytosol] + H+ [extracellular space] + Palmitate [extracellular space] → PPi [cytosol] + 2 H+ [cytosol] + AMP [cytosol] + Palmitoyl-CoA [cytosol]

15. fatty-acid-CoA ligase (hexadecenoate transport via vectoral Co-A coupling), EC 6.2.1.3
   ATP [cytosol] + CoA [cytosol] + H+ [extracellular space] + hexadecenoate [extracellular space] → PPi [cytosol] + H+ [cytosol] + AMP [cytosol] + Hexadecenoyl-CoA [cytosol]

16. fatty-acid-CoA ligase (octadecanoate transport via vectoral Co-A coupling), EC 6.2.1.3
   ATP [cytosol] + CoA [cytosol] + H+ [extracellular space] + ocdca [extracellular space] → PPi [cytosol] + 2 H+ [cytosol] + AMP [cytosol] + strcoa [cytosol]

17. fatty-acid-CoA ligase (octadecenoate transport via vectoral Co-A coupling), EC 6.2.1.3
   ATP [cytosol] + CoA [cytosol] + H+ [extracellular space] + octadecenoate [extracellular space] → PPi [cytosol] + H+ [cytosol] + AMP [cytosol] + Octadecenoyl-CoA [cytosol]

18. fatty-acid-CoA ligase (hexanoate transport via vectoral Co-A coupling), EC 6.2.1.3
   ATP [cytosol] + CoA [cytosol] + H+ [extracellular space] + Hexanoate [extracellular space] → PPi [cytosol] + 2 H+ [cytosol] + AMP [cytosol] + Hexanoyl-CoA [cytosol]

19. fatty-acid-CoA ligase (octanoate transport via vectoral Co-A coupling), EC 6.2.1.3
   ATP [cytosol] + CoA [cytosol] + H+ [extracellular space] + octanoate [extracellular space] → PPi [cytosol] + 2 H+ [cytosol] + AMP [cytosol] + Octanoyl-CoA [cytosol]

20. octanoyl-CoA ligase, EC 6.2.1.3
   ATP + CoA + octanoate → PPi + H+ + AMP + Octanoyl-CoA  (cytosol)
   MetaNetX MNXR99205

21. fatty-acid--CoA ligase (octadecynoate), EC 6.2.1.3
   ATP + CoA + octadecynoate → PPi + AMP + Octadecynoyl-CoA  (cytosol)

22. acyl-coenzyme A ligase, EC 6.2.1.3
   ATP + CoA + ocdca → PPi + H+ + AMP + strcoa  (cytosol)
   MetaNetX MNXR99164

23. acyl-coenzyme A ligase, EC 6.2.1.3
   ATP + CoA + ddca → PPi + H+ + AMP + Lauroyl-CoA  (cytosol)
   MetaNetX MNXR120051

24. fatty-acid--CoA ligase (decanoate), peroxisomal, EC 6.2.1.3
   ATP + CoA + Decanoate → PPi + H+ + AMP + Decanoyl-CoA  (cytosol)
   MetaNetX MNXR118203

25. fatty-acid--CoA ligase (Iso-C16:1), EC 6.2.1.3
   ATP + CoA + Fatty acid (Iso-C16:1) ⇌ PPi + H+ + AMP + Iso-C16:1 CoA  (cytosol)

26. fatty-acid--CoA ligase (anteiso-C17:1), EC 6.2.1.3
   ATP + CoA + Fatty acid (Anteiso-C17:1) ⇌ PPi + H+ + AMP + Anteiso-C17:1 CoA  (cytosol)

27. fatty-acid--CoA ligase (Iso-C17:1), EC 6.2.1.3
   ATP + CoA + Fatty acid (Iso-C17:1) ⇌ PPi + H+ + AMP + Iso-C17:1 CoA  (cytosol)

28. fatty-acid--CoA ligase (Iso-C14:0), EC 6.2.1.3
   ATP + CoA + fa1 → PPi + AMP + Iso-C14:0 CoA  (cytosol)

29. fatty-acid--CoA ligase (anteiso-C15:0), EC 6.2.1.3
   ATP + CoA + fa4 → PPi + AMP + Anteiso-C15:0 CoA  (cytosol)

30. fatty-acid--CoA ligase (Iso-C15:0), EC 6.2.1.3
   ATP + CoA + fa3 → PPi + AMP + Iso-C15:0 CoA  (cytosol)

31. fatty-acid--CoA ligase (Iso-C16:0), EC 6.2.1.3
   ATP + CoA + fa6 → PPi + AMP + Iso-C16:0 CoA  (cytosol)

32. fatty-acid--CoA ligase (Iso-C17:0), EC 6.2.1.3
   ATP + CoA + fa11 → PPi + AMP + Iso-C17:0 CoA  (cytosol)

33. acyl coa transferase (c18:1(c9)), EC 6.2.1.3
   ATP + CoA + Oleate → PPi + H+ + AMP + cis-octadec-9-enoyl-coa  (cytosol)
   MetaNetX MNXR122919

Subsystem: wax esters biosynthesis II